Pathway: Pinene, camphor and geraniol degradation - Pantoea vagans C9-1
KEGG pathway pva00907
Organism: Pantoea vagans C9-1 (Prokaryotes > Bacteria > Enterobacteria > Pantoea)
Projected from a reference pathway through KEGG orthologs, so not all of it need apply to this organism.
Class: Metabolism > Metabolism of terpenoids and polyketides

Reactions:
* Geraniol => Geranial. Geraniol + NADP+ <=> Geranial + NADPH + H+ (R03581, EC 1.1.1.183). Catalysed by alcohol/geraniol dehydrogenase (NADP+): yjgB (Pvag_pPag10027).
* 7-Methyl-3-oxo-6-octenoyl-CoA => 5-Methylhex-4-enoyl-CoA. 7-Methyl-3-oxo-6-octenoyl-CoA + CoA <=> 5-Methylhex-4-enoyl-CoA + Acetyl-CoA (R08091, EC 2.3.1.16). Catalysed by acetyl-CoA acyltransferase: fadI (Pvag_2149), fadA (Pvag_3441).
* (2E)-5-Methylhexa-2,4-dienoyl-CoA => 3-Hydroxy-5-methylhex-4-enoyl-CoA. (2E)-5-Methylhexa-2,4-dienoyl-CoA + H2O <=> 3-Hydroxy-5-methylhex-4-enoyl-CoA (R08093, EC 4.2.1.17). Catalysed by 3-hydroxyacyl-CoA dehydrogenase / enoyl-CoA hydratase / 3-hydroxybutyryl-CoA epimerase: fadJ (Pvag_2148); 3-hydroxyacyl-CoA dehydrogenase / enoyl-CoA hydratase / 3-hydroxybutyryl-CoA epimerase / enoyl-CoA isomerase: fadB (Pvag_3442).
* 3-Hydroxy-5-methylhex-4-enoyl-CoA => 5-Methyl-3-oxo-4-hexenoyl-CoA. 3-Hydroxy-5-methylhex-4-enoyl-CoA + NAD+ <=> 5-Methyl-3-oxo-4-hexenoyl-CoA + NADH + H+ (R08094, EC 1.1.1.35). Catalysed by 3-hydroxyacyl-CoA dehydrogenase / enoyl-CoA hydratase / 3-hydroxybutyryl-CoA epimerase: fadJ; 3-hydroxyacyl-CoA dehydrogenase / enoyl-CoA hydratase / 3-hydroxybutyryl-CoA epimerase / enoyl-CoA isomerase: fadB.
* 5-Methyl-3-oxo-4-hexenoyl-CoA => 3-Methylcrotonyl-CoA. 5-Methyl-3-oxo-4-hexenoyl-CoA + CoA <=> 3-Methylcrotonyl-CoA + Acetyl-CoA (R08095, EC 2.3.1.16). Catalysed by acetyl-CoA acyltransferase: fadI, fadA.
* cis-2-Methyl-5-isopropylhexa-2,5-dienoyl-CoA => 3-Hydroxy-2,6-dimethyl-5-methylene-heptanoyl-CoA. cis-2-Methyl-5-isopropylhexa-2,5-dienoyl-CoA + H2O <=> 3-Hydroxy-2,6-dimethyl-5-methylene-heptanoyl-CoA (R06411, EC 4.2.1.17). Catalysed by 3-hydroxyacyl-CoA dehydrogenase / enoyl-CoA hydratase / 3-hydroxybutyryl-CoA epimerase: fadJ; 3-hydroxyacyl-CoA dehydrogenase / enoyl-CoA hydratase / 3-hydroxybutyryl-CoA epimerase / enoyl-CoA isomerase: fadB.
* trans-2-Methyl-5-isopropylhexa-2,5-dienoyl-CoA => 3-Hydroxy-2,6-dimethyl-5-methylene-heptanoyl-CoA. trans-2-Methyl-5-isopropylhexa-2,5-dienoyl-CoA + H2O <=> 3-Hydroxy-2,6-dimethyl-5-methylene-heptanoyl-CoA (R06412, EC 4.2.1.17). Catalysed by 3-hydroxyacyl-CoA dehydrogenase / enoyl-CoA hydratase / 3-hydroxybutyryl-CoA epimerase: fadJ; 3-hydroxyacyl-CoA dehydrogenase / enoyl-CoA hydratase / 3-hydroxybutyryl-CoA epimerase / enoyl-CoA isomerase: fadB.
* Nerol => cis-Citral. Nerol + NADP+ <=> cis-Citral + NADPH + H+ (R08083, EC 1.1.1.183). Catalysed by alcohol/geraniol dehydrogenase (NADP+): yjgB.
